Sulfur metabolism - Jeongeupia wiesaeckerbachi
KEGG pathway jwk00920
Organism: Jeongeupia wiesaeckerbachi (Prokaryotes > Bacteria > Betaproteobacteria > Jeongeupia)
Projected from a reference pathway through KEGG orthologs, so not all of it need apply to this organism.
Only part of this genome's gene assignments is listed here.
Class: Metabolism > Energy metabolism

Cysteine biosynthesis, serine => cysteine (module M00021, complete in this genome)
1) L-Serine => O-Acetyl-L-serine. L-Serine + Acetyl-CoA <=> O-Acetyl-L-serine + CoA (R00586, EC 2.3.1.30). Catalysed by serine O-acetyltransferase: R0382_003194.
2) O-Acetyl-L-serine + Hydrogen sulfide => L-Cysteine. O-Acetyl-L-serine + Hydrogen sulfide <=> L-Cysteine + Acetate (R00897, EC 2.5.1.47). Catalysed by cysteine synthase: cysK (R0382_001045).

Further reactions
* Sulfate <=> Adenylyl sulfate. ATP + Sulfate <=> Diphosphate + Adenylyl sulfate (R00529, EC 2.7.7.4). Catalysed by sulfate adenylyltransferase subunit 1: cysN (R0382_001277); sulfate adenylyltransferase subunit 2: cysD (R0382_001279).
* Alkanesulfonate => Sulfite. Alkanesulfonate + Reduced FMN + Oxygen <=> Aldehyde + FMN + Sulfite + H2O (R07210, EC 1.14.14.5). Catalysed by alkanesulfonate monooxygenase: ssuD (R0382_001375).
* Methanesulfonic acid => Sulfite. Methanesulfonic acid + Reduced FMN + Oxygen <=> FMN + Sulfite + H2O + Formaldehyde (R10206, EC 1.14.14.34, 1.14.14.5). Catalysed by alkanesulfonate monooxygenase: ssuD.

Other genes on the map
* cysT (R0382_001383): sulfate/thiosulfate transport system permease protein [K02046]
* R0382_002259: ABC transporter substrate-binding protein [K15553]

Modules complete in this genome
* Cysteine biosynthesis, serine => cysteine (M00021)
